Glutathione biosynthesis in Capronia epimyces CBS 606.96

Class: Sulfur metabolism. Proteins placed by automatic annotation (unreviewed entries).

Sub-pathway: glutathione from L-cysteine and L-glutamate
Step 1 of 2: glutamate--cysteine ligase (EC 6.3.2.2). Genes: A1O3_10275 (W9X9G8)
  L-cysteine + L-glutamate + ATP = gamma-L-glutamyl-L-cysteine + ADP + phosphate + H(+) [RHEA:13285]
Step 2 of 2: glutathione synthase (EC 6.3.2.3). Genes: A1O3_01678 (W9YV25)
  gamma-L-glutamyl-L-cysteine + glycine + ATP = glutathione + ADP + phosphate + H(+) [RHEA:13557]

Not placed at a step:
Other members. Genes: A1O3_06386 (W9XQS7)
